Target: Tnfrsf21
Organism: Rattus norvegicus (translated from human by orthology)
Evidence: text mining, prediction, high-throughput screens or automatic expansion of pathway diagrams; not curated as such by hand
Identifier: D3ZF92
Protein name: Tumor necrosis factor receptor superfamily member 21

Text-mined or predicted regulation:
Transcription factors without a cited paper, each regulates transcription of Tnfrsf21: A0A8I5ZMQ8 [ENCODE-proximal, PAZAR, DoRothEA confidence D]; E2f4, Egr1, Ets1, Fos, Foxa1, Foxp1, Gata2, Gata3, Hnf4a, Prdm14, Spi1, Tal1, Tfap2c [PAZAR, DoRothEA confidence D]; Elf3, Mafb [ReMap, DoRothEA confidence D]; Rad21, Smc3 [ENCODE-proximal]